Organism: Panicum hallii
Source: PhalliiCyc enzyme list, placed on PMN pathways by enzyme name (computationally predicted pathway/genome database)

Reaction steps:
1. H+ + AMP + H2O => IMP + ammonium (EC 3.5.4.17, 3.5.4.6)
   enzyme: AMP deaminase, encoded by Pahal.3G318800, Pahal.9G581366, Pahal.2G499300
2. IMP + H2O + NAD+ <=> XMP + NADH + H+ (EC 1.1.1.205)
   enzyme: inosine 5'-monophosphate dehydrogenase, encoded by Pahal.2G022200, Pahal.9G064800
3. XMP + H2O => xanthosine + phosphate (EC 3.1.3.5)
   no enzyme is linked to this step in the database
4. xanthosine + H2O => D-ribofuranose + xanthine (EC 3.2.2.1)
   no enzyme is linked to this step in the database
5. IMP + H2O => inosine + phosphate (EC 3.1.3.99, 3.1.3.5)
   no enzyme is linked to this step in the database
   follows step 1
6. inosine + H2O => D-ribofuranose + hypoxanthine (EC 3.2.2.2)
   enzyme: inosine nucleosidase, encoded by Pahal.3G282000, Pahal.3G284600, Pahal.3G284700, Pahal.5G435350, Pahal.5G435400
7. hypoxanthine + NAD+ + H2O => xanthine + NADH + H+ (EC 1.17.1.4)
   no enzyme is linked to this step in the database
8. xanthine + NAD+ + H2O <=> urate + NADH + H+ (EC 1.17.1.4)
   enzyme: xanthine:NAD+ oxidoreductase, encoded by Pahal.9G415300
   follows step 4

Genes (11): Pahal.3G318800, Pahal.9G581366, Pahal.2G499300, Pahal.2G022200, Pahal.9G064800, Pahal.3G282000, Pahal.3G284600, Pahal.3G284700, Pahal.5G435350, Pahal.5G435400, Pahal.9G415300

The pathway described above is: adenosine nucleotides degradation I

Identifier: PWY-6596
Synonyms: purine nucleotide catabolism
Pathway class: Adenosine Nucleotide Degradation
Part of: purine nucleotides degradation I (plants)
Evidence in the reference record: computational

Summary (from the reference record of this pathway):
General Background The distinction between nucleoside degradation and salvage is not always straight forward. A general rule is that degradation pathways start with the nucleotide forms and convert them to simpler forms, eventually leading to complete mineralization, while salvage pathways start with either the nucleoside or the free base form, and convert those to the nucleotide forms. Nucleotide recycling is achieved by a combination of both types - a nucleotide is partially degraded via a degradation pathway, but the products are shuttled into a salvage pathway rather then towrds complete mineralization. About This Pathway In most plants, purine nucleotides are completely degraded to CO2 and ammonia via the ureides S-allantoin and allantoate. This degradation proceeds via the intermediates xanthine and urate. The initial step of AMP degradation is the conversion of AMP to IMP, which is converted to xanthine in two alternative routes, via xanthosine or hypoxanthine. The product of this pathway, urate, is converted to to S-allantoin as described in urate degradation to allantoin. The plant pathway is very similar to that found in mammals. However, mammals do not have the enzyme guanosine deaminase (EC 3.5.4.15) [PMID 14725335] (see purine nucleotides degradation II (aerobic)).
